# Protein modification > phosphorylation > protein serine/threonine phosphatase superfamily > PPP Fe-Zn-dependent phosphatase families > Shewanella-like phosphatase (SLP)

Organism: Cenchrus purpureus
Source: MapMan bin assignment (PLAZA 5.0)

Genes assigned to this bin (4):
GWHGAORA052543, GWHGAORA011480, GWHGAORA042570, GWHGAORA017897

Identifier: 18.4.25.1.8
Parent bin: Protein modification > phosphorylation > protein serine/threonine phosphatase superfamily > PPP Fe-Zn-dependent phosphatase families
